# Protein homeostasis > proteolysis > serine-type peptidase activities > S9-class plastidial glutamyl peptidase (CGEP)

Organism: Manihot esculenta
Source: MapMan bin assignment (MapMan store resource 540)

Genes assigned to this bin (1):
- LOC110614338 (probable glutamyl endopeptidase, chloroplastic)

Identifier: 19.4.2.10
Parent bin: Protein homeostasis > proteolysis > serine-type peptidase activities
